IMP biosynthesis via salvage pathway in Neomonachus schauinslandi

Class: Purine metabolism. Proteins placed by automatic annotation (unreviewed entries).

Sub-pathway: IMP from AMP
Step 1 of 1: AMP deaminase (EC 3.5.4.6). Genes: AMPD1 (A0A2Y9H2F5), AMPD2 (A0A2Y9H2T5), AMPD3 (A0A8M1MRD7)
  AMP + H2O + H(+) = IMP + NH4(+) [RHEA:14777]

Sub-pathway: IMP from hypoxanthine
Step 1 of 1: hypoxanthine phosphoribosyltransferase (EC 2.4.2.8). Genes: PRTFDC1 (A0A8M1MCZ5)
  IMP + diphosphate = hypoxanthine + 5-phospho-alpha-D-ribose 1-diphosphate [RHEA:17973]
Step 1 of 1: hypoxanthine phosphoribosyltransferase (EC 2.4.2.8). Genes: LOC110581545 (A0A8M1MUX4)
  IMP + diphosphate = hypoxanthine + 5-phospho-alpha-D-ribose 1-diphosphate [RHEA:17973]
  GMP + diphosphate = guanine + 5-phospho-alpha-D-ribose 1-diphosphate [RHEA:25424]
Step 1 of 1: hypoxanthine phosphoribosyltransferase (EC 2.4.2.8). Genes: HPRT1 (A0A2Y9GLG2)
  GMP + diphosphate = guanine + 5-phospho-alpha-D-ribose 1-diphosphate [RHEA:25424]
  IMP + diphosphate = hypoxanthine + 5-phospho-alpha-D-ribose 1-diphosphate [RHEA:17973]
